Organism: Chlamydomonas reinhardtii
Source: MapMan bin assignment (PLAZA 5.0)

Genes assigned to this bin (1):
- CHLRE_06g289700v5 (uncharacterized protein)

MapMan bin: Vesicle trafficking > ER export trafficking > vesicle tethering > TRAPP-I tethering complex > component TRAPPC1/BET5
Identifier: 22.1.3.1.1
Parent bin: Vesicle trafficking > ER export trafficking > vesicle tethering > TRAPP-I tethering complex
